Protein translocation > nucleus > nucleocytoplasmic transport > cargo receptor activities > import karyopherin (IMB2)
Utricularia gibba, MapMan bin assignment (PLAZA 5.0)

Identifier: 23.5.1.2.3
Parent bin: Protein translocation > nucleus > nucleocytoplasmic transport > cargo receptor activities

Genes assigned to this bin (1):
- unitig_21.g20525
